A KEGG organism pathway
Organism: Streptomyces lividans (Prokaryotes > Bacteria > Actinomycetota > Streptomyces)
The steps and any description are KEGG's general ones. This genome's genes are matched to them by orthology.

Reaction sequence 1
1. L-Aspartate => Iminoaspartate. L-Aspartate + Oxygen <=> Iminoaspartate + Hydrogen peroxide (R00481, EC 1.4.3.16). Catalysed by L-aspartate oxidase: nadB (SLIV_20860).
2. Iminoaspartate => Quinolinate. Quinolinate + 2 H2O + Orthophosphate <=> Iminoaspartate + Glycerone phosphate (R04292, EC 2.5.1.72). Catalysed by quinolinate synthase: nadA (SLIV_26895).
3. Quinolinate => Nicotinate D-ribonucleotide. Nicotinate D-ribonucleotide + Diphosphate + CO2 <=> Quinolinate + 5-Phospho-alpha-D-ribose 1-diphosphate (R03348, EC 2.4.2.19). Catalysed by nicotinate-nucleotide pyrophosphorylase (carboxylating): nadC (SLIV_20865).
4. Nicotinate D-ribonucleotide <=> Deamino-NAD+. ATP + Nicotinate D-ribonucleotide <=> Diphosphate + Deamino-NAD+ (R03005, EC 2.7.7.18). Catalysed by nicotinate-nucleotide adenylyltransferase: nadD (SLIV_24780).
5. Deamino-NAD+ => NAD+. ATP + Deamino-NAD+ + Ammonia <=> AMP + Diphosphate + NAD+ (R00189, EC 6.3.1.5). Catalysed by NAD+ synthase: nadE (SLIV_35410). Alternatively: ATP + Deamino-NAD+ + L-Glutamine + H2O <=> AMP + Diphosphate + NAD+ + L-Glutamate (R00257, EC 6.3.5.1). Catalysed by NAD+ synthase (glutamine-hydrolysing): nadE2 (SLIV_26530).

Further reactions
* Maleic acid <=> Fumarate (R01087, EC 5.2.1.1). Catalysed by maleate isomerase: SLIV_23550.
* Succinate semialdehyde => Succinate. Succinate semialdehyde + NAD+ + H2O <=> Succinate + NADH + H+ (R00713, EC 1.2.1.16). Catalysed by succinate-semialdehyde dehydrogenase / glutarate-semialdehyde dehydrogenase: gabD (SLIV_04070), gabD2 (SLIV_14460), gabD1 (SLIV_31775).
* Succinate semialdehyde => Succinate. Succinate semialdehyde + NADP+ + H2O <=> Succinate + NADPH + H+ (R00714, EC 1.2.1.16, 1.2.1.79). Catalysed by succinate-semialdehyde dehydrogenase / glutarate-semialdehyde dehydrogenase: gabD, gabD2, gabD1.
* Nicotinate D-ribonucleotide <=> Nicotinate. Nicotinate D-ribonucleotide + Diphosphate + ADP + Orthophosphate <=> Nicotinate + 5-Phospho-alpha-D-ribose 1-diphosphate + ATP + H2O + H+ (R01724, EC 6.3.4.21). Catalysed by nicotinate phosphoribosyltransferase: pncB1 (SLIV_23110), SLIV_37085.
* Nicotinate D-ribonucleotide => Nicotinate D-ribonucleoside. Nicotinate D-ribonucleotide + H2O <=> Nicotinate D-ribonucleoside + Orthophosphate (R03346, EC 3.1.3.5). Catalysed by 5'-nucleotidase: SLIV_17615; 5'-nucleotidase: nagD (SLIV_23440).
* Nicotinate D-ribonucleoside <=> Nicotinate. Nicotinate D-ribonucleoside + Orthophosphate <=> Nicotinate + alpha-D-Ribose 1-phosphate + H+ (R02295, EC 2.4.2.1). Catalysed by purine-nucleoside phosphorylase: punA (SLIV_13790).
* Deamino-NAD+ => Nicotinate D-ribonucleotide. Deamino-NAD+ + H2O <=> AMP + Nicotinate D-ribonucleotide (R03004, EC 3.6.1.22). Catalysed by NAD+ diphosphatase: SLIV_12450.
* Nicotinamide => Nicotinate. Nicotinamide + H2O <=> Nicotinate + Ammonia (R01268, EC 3.5.1.19). Catalysed by nicotinamidase/pyrazinamidase: SLIV_23105.
* NAD+ => Nicotinamide D-ribonucleotide. NAD+ + H2O <=> AMP + Nicotinamide D-ribonucleotide (R00103, EC 3.6.1.22). Catalysed by NAD+ diphosphatase: SLIV_12450.
* Nicotinamide D-ribonucleotide <=> NAD+. ATP + Nicotinamide D-ribonucleotide <=> Diphosphate + NAD+ (R00137, EC 2.7.7.18). Catalysed by nicotinate-nucleotide adenylyltransferase: nadD.
* NAD+ => NADP+. ATP + NAD+ <=> ADP + NADP+ (R00104, EC 2.7.1.23). Catalysed by NAD+ kinase: ppnK2 (SLIV_28830), ppnK1 (SLIV_35890).
* NAD+ => Nicotinamide. NAD+ + Histone N6-acetyl-L-lysine + H2O <=> Nicotinamide + Histone-L-lysine + O-Acetyl-ADP-ribose + H+ (R10633, EC 2.3.1.286). Catalysed by NAD-dependent protein deacetylase/lipoamidase: cobB2 (SLIV_06105).
* NAD+ => Nicotinamide. NAD+ + Protein N6-acetyl-L-lysine + H2O <=> Nicotinamide + Protein lysine + O-Acetyl-ADP-ribose + H+ (R10634, EC 2.3.1.286). Catalysed by NAD-dependent protein deacetylase/lipoamidase: cobB2.
* NAD+ <=> NADP+. NADPH + NAD+ + H+ <=> NADP+ + NADH + H+ (R13176, EC 7.1.1.1). Catalysed by proton-translocating NAD(P)+ transhydrogenase subunit alpha: pntA (SLIV_01200); proton-translocating NAD(P)+ transhydrogenase subunit beta: pntB (SLIV_01205).
* Nicotinamide D-ribonucleotide => Nicotinate D-ribonucleotide. Nicotinamide D-ribonucleotide + H2O <=> Nicotinate D-ribonucleotide + Ammonia (R02322, EC 3.5.1.42). Catalysed by nicotinamide-nucleotide amidase: SLIV_09845.
* Nicotinamide D-ribonucleotide => Nicotinamide-beta-riboside. Nicotinamide D-ribonucleotide + H2O <=> Nicotinamide-beta-riboside + Orthophosphate (R02323, EC 3.1.3.5). Catalysed by 5'-nucleotidase: SLIV_17615; 5'-nucleotidase: nagD.
* Nicotinamide-beta-riboside <=> Nicotinamide. Nicotinamide-beta-riboside + Orthophosphate <=> Nicotinamide + alpha-D-Ribose 1-phosphate (R02294, EC 2.4.2.1). Catalysed by purine-nucleoside phosphorylase: punA.

This pathway is Nicotinate and nicotinamide metabolism - Streptomyces lividans.
KEGG pathway slv00760
Class: Metabolism > Metabolism of cofactors and vitamins

Modules complete in this genome
* NAD biosynthesis, aspartate => quinolinate => NAD (M00115)
